Organism: Shewanella polaris. Proteins placed by automatic annotation (unreviewed entries).

Sub-pathway: L-threonine from L-aspartate
Step 1 of 5: aspartate kinase (EC 2.7.2.4). Genes: lysC (FH971_02565, A0A4Y5YB03)
  L-aspartate + ATP = 4-phospho-L-aspartate + ADP [RHEA:23776]
Step 1 of 5: aspartate kinase (EC 2.7.2.4); homoserine dehydrogenase (EC 1.1.1.3). Genes: thrA (FH971_05255, A0A4Y5YCN3), FH971_17880 (A0A4Y5YJB8)
  L-aspartate + ATP = 4-phospho-L-aspartate + ADP [RHEA:23776]
  L-homoserine + NAD(+) = L-aspartate 4-semialdehyde + NADH + H(+) [RHEA:15757]
  L-homoserine + NADP(+) = L-aspartate 4-semialdehyde + NADPH + H(+) [RHEA:15761]
Step 2 of 5: aspartate-semialdehyde dehydrogenase (EC 1.2.1.11). Genes: asd (FH971_12690, A0A4Y5YKC6)
  L-aspartate 4-semialdehyde + phosphate + NADP(+) = 4-phospho-L-aspartate + NADPH + H(+) [RHEA:24284]
Step 4 of 5: homoserine kinase (EC 2.7.1.39). Genes: thrB (FH971_05260, A0A4Y5YK50)
  L-homoserine + ATP = O-phospho-L-homoserine + ADP + H(+) [RHEA:13985]
Step 5 of 5: threonine synthase (EC 4.2.3.1). Genes: thrC (FH971_05265, A0A4Y5YCK5)
  O-phospho-L-homoserine + H2O = L-threonine + phosphate [RHEA:10840]

Pathway: L-threonine biosynthesis (amino-acid biosynthesis) in Shewanella polaris.
